Organism: Talaromyces islandicus. Proteins placed by automatic annotation (unreviewed entries).

Sub-pathway: L-tryptophan from chorismate
Step 4 of 5: indole-3-glycerol-phosphate synthase (EC 4.1.1.48); phosphoribosylanthranilate isomerase (EC 5.3.1.24); anthranilate synthase (EC 4.1.3.27). Genes: trpC (PISL3812_06678, A0A0U1M267)
  1-(2-carboxyphenylamino)-1-deoxy-D-ribulose 5-phosphate + H(+) = (1S,2R)-1-C-(indol-3-yl)glycerol 3-phosphate + CO2 + H2O [RHEA:23476]
  N-(5-phospho-beta-D-ribosyl)anthranilate = 1-(2-carboxyphenylamino)-1-deoxy-D-ribulose 5-phosphate [RHEA:21540]
  chorismate + L-glutamine = anthranilate + pyruvate + L-glutamate + H(+) [RHEA:21732]
Step 5 of 5: tryptophan synthase (EC 4.2.1.20). Genes: PISL3812_00016 (A0A0U1LIP9), PISL3812_08936 (A0A0U1M966)
  (1S,2R)-1-C-(indol-3-yl)glycerol 3-phosphate + L-serine = D-glyceraldehyde 3-phosphate + L-tryptophan + H2O [RHEA:10532]

Not placed at a step:
Other members. Genes: PISL3812_04787 (A0A0U1LY65)

Pathway: L-tryptophan biosynthesis (amino-acid biosynthesis) in Talaromyces islandicus.
